One subsystem of Gut microbiome atlas model msp_0642, a genome-scale metabolic model of Proteobacteria bacterium CAG:495 (metagenomic species pangenome msp_0642): 5 reactions.
The model file names no subsystems; reactions are grouped by the subsystem or pathway that their identifiers have in BiGG, VMH, KEGG or MetaCyc, so a group may be only a fragment of its pathway.

1. 5'-deoxy-5-fluorocytidine aminohydrolase, EC 3.5.4.5
   NH3 + Doxifluridine => H2O + H+ + 5'-Deoxy-5-fluorocytidine  (cytosol)

2. 5'-deoxy-5-fluorouridine:phosphate deoxy-alpha-D-ribosyltransferase, EC 2.4.2.4
   Phosphate + H+ + Doxifluridine <=> 5-FU + 5-Deoxyribose-1-phosphate  (cytosol)

3. 5-fluorodeoxyuridine:phosphate deoxy-alpha-D-ribosyltransferase, EC 2.4.2.4
   deoxyribose-1-phosphate + 5-FU <=> Phosphate + H+ + Floxuridine  (cytosol)

4. 5-fluorouridine monophosphate:diphosphate, EC 2.4.2.10
   PRPP + 5-FU => PPi + 5-Fluorouridine monophosphate  (cytosol)

5. 6-thioinosine 5'-monophosphate:NAD+ oxidoreductase, EC 1.1.1.205
   H2O + NAD + 6-Thioinosine 5'-monophosphate <=> NADH + H+ + 6-Thioxanthine 5'-monophosphate  (cytosol)

Subsystem: Drug metabolism - other enzymes